Negative regulation of MET activity

Organism: Canis familiaris
Source: Reactome R-CFA-6807004

Inferred computationally, by protein orthology, from the curated human pathway; names of forms and residue numbers follow that pathway's proteins.

PMID: 11894096, 15314156, 18819921, 12475979, 23208509, 11741535, 11420688, 24828152, 14684163, 9001234

Part of: Signaling by MET
Sub-pathways:
- Drug-mediated inhibition of MET activation

Steps, following the curated links (steps without a link are placed after those that make their inputs):

(1) CBL binds MET
HGF:p-4Y-MET dimer,(HGF:p-Y1003,4Y-METdimer) [plasma membrane] + CBL:GRB2,CBL [cytosol] => HGF:p-4Y-MET dimer:GRB2:CBL,(HGF:p-Y1003,4Y-MET dimer:CBL) [plasma membrane]
Where:
  HGF:p-4Y-MET dimer,(HGF:p-Y1003,4Y-METdimer) = any of HGF:p-Y1234,Y1235,Y1349,Y1356-MET dimer, HGF:p-Y1003,4Y-MET dimer
  HGF:p-Y1234,Y1235,Y1349,Y1356-MET dimer = complex of 2 HGF dimer:p-Y1234,Y1235,Y1349,Y1356-MET
  HGF dimer:p-Y1234,Y1235,Y1349,Y1356-MET = complex of HGF dimer, p-Y1234,Y1235,Y1349,Y1356-MET
  HGF dimer = complex of HGF(495-728), HGF(32-494)
  p-Y1234,Y1235,Y1349,Y1356-MET: with O4'-phospho-L-tyrosine at 1234, O4'-phospho-L-tyrosine at 1235, O4'-phospho-L-tyrosine at 1349, O4'-phospho-L-tyrosine at 1356
  HGF:p-Y1003,4Y-MET dimer = complex of 2 HGF dimer:p-Y1003,4Y-MET
  HGF dimer:p-Y1003,4Y-MET = complex of HGF dimer, p-Y1003,4Y-MET
  p-Y1003,4Y-MET: with O4'-phospho-L-tyrosine at 1003, O4'-phospho-L-tyrosine at 1234, O4'-phospho-L-tyrosine at 1235, O4'-phospho-L-tyrosine at 1349, O4'-phospho-L-tyrosine at 1356
  CBL:GRB2,CBL = any of CBL:GRB2, CBL
  CBL:GRB2 = complex of CBL, GRB2-1
  HGF:p-4Y-MET dimer:GRB2:CBL,(HGF:p-Y1003,4Y-MET dimer:CBL) = any of HGF:p-4Y-MET dimer:GRB2:CBL, HGF:p-Y1003,4Y-MET dimer:CBL
  HGF:p-4Y-MET dimer:GRB2:CBL = complex of CBL:GRB2, HGF:p-Y1234,Y1235,Y1349,Y1356-MET dimer
  HGF:p-Y1003,4Y-MET dimer:CBL = complex of HGF:p-Y1234,Y1235,Y1349,Y1356-MET dimer, CBL
PMID: 15123609, 16227611, 23624790, 11741535, 12244174
Follows, from another pathway: MET dimers autophosphorylate (in MET Receptor Activation)
Next: step 2

(2) MET phosphorylates CBL
HGF:p-4Y-MET dimer:GRB2:CBL,(HGF:p-Y1003,4Y-MET dimer:CBL) [plasma membrane] + ATP [cytosol] => HGF:p-4Y-MET dimer:GRB2:p-Y-CBL,(HGF:p-Y1003,4Y-MET dimer:p-Y-CBL) [plasma membrane] + ADP [cytosol]
Catalysed by: HGF:p-4Y-MET dimer:GRB2:CBL,(HGF:p-Y1003,4Y-MET dimer:CBL) [plasma membrane], protein tyrosine kinase activity (active unit: HGF:p-4Y-MET dimer,(HGF:p-Y1003,4Y-METdimer)) (EC 2.7.10.2)
Where:
  HGF:p-4Y-MET dimer:GRB2:p-Y-CBL,(HGF:p-Y1003,4Y-MET dimer:p-Y-CBL) = any of HGF:p-4Y-MET dimer:GRB2:p-Y-CBL, HGF:p-Y1003,4Y-MET dimer:p-Y-CBL
  HGF:p-4Y-MET dimer:GRB2:p-Y-CBL = complex of p-Y-CBL:GRB2, HGF:p-Y1234,Y1235,Y1349,Y1356-MET dimer
  p-Y-CBL:GRB2 = complex of p-Y-CBL, GRB2-1
  p-Y-CBL: with O4'-phospho-L-tyrosine
  HGF:p-Y1003,4Y-MET dimer:p-Y-CBL = complex of HGF:p-Y1003,4Y-MET dimer, p-Y-CBL
PMID: 11894096, 11741535
Next: step 3

(3) CBL monoubiquitinates activated MET
ubiquitin [cytosol] + HGF:p-4Y-MET dimer:GRB2:p-Y-CBL,(HGF:p-Y1003,4Y-MET dimer:p-Y-CBL) [plasma membrane] => HGF:MonoUb-K,p-4Y-MET dimer:GRB2:p-Y-CBL,(HGF:MonoUb-K,p-Y1003,4Y-MET dimer:p-Y-CBL) [plasma membrane]
Catalysed by: HGF:p-4Y-MET dimer:GRB2:p-Y-CBL,(HGF:p-Y1003,4Y-MET dimer:p-Y-CBL) [plasma membrane], ubiquitin protein ligase activity (active unit: p-Y-CBL) (EC 2.3.2.-)
Where:
  ubiquitin = any of RPS27A(1-76) homologue A0A8I3NUE4, UBA52(1-76) homologue A0A8I3PFZ3, RPS27A(1-76), UBA52(1-76)
  HGF:MonoUb-K,p-4Y-MET dimer:GRB2:p-Y-CBL,(HGF:MonoUb-K,p-Y1003,4Y-MET dimer:p-Y-CBL) = any of HGF:MonoUb-K,p-4Y-MET dimer:GRB2:p-Y-CBL, HGF:MonoUb-K,p-Y1003,4Y-MET dimer:p-Y-CBL
  HGF:MonoUb-K,p-4Y-MET dimer:GRB2:p-Y-CBL = complex of p-Y-CBL:GRB2, HGF:MonoUb-K,p-Y1234,Y1235,Y1349,Y1356-MET dimer
  HGF:MonoUb-K,p-Y1234,Y1235,Y1349,Y1356-MET dimer = complex of 2 HGF dimer:MonoUb-K,p-Y1234,Y1235,Y1349,Y1356-MET
  HGF dimer:MonoUb-K,p-Y1234,Y1235,Y1349,Y1356-MET = complex of phospho-MonoUb-K,p-Y1234,Y1235,Y1349,Y1356-MET, HGF dimer
  phospho-MonoUb-K,p-Y1234,Y1235,Y1349,Y1356-MET: with O4'-phospho-L-tyrosine at 1234, O4'-phospho-L-tyrosine at 1235, O4'-phospho-L-tyrosine at 1349, O4'-phospho-L-tyrosine at 1356, ubiquitinylated lysine
  HGF:MonoUb-K,p-Y1003,4Y-MET dimer:p-Y-CBL = complex of HGF:MonoUb-K,p-Y1003,4Y-MET dimer, p-Y-CBL
  HGF:MonoUb-K,p-Y1003,4Y-MET dimer = complex of 2 HGF dimer:MonoUb-K,p-Y1003,4Y-MET
  HGF dimer:MonoUb-K,p-Y1003,4Y-MET = complex of HGF dimer, phospho-MonoUb-K,p-Y1003,4Y-MET
  phospho-MonoUb-K,p-Y1003,4Y-MET: with O4'-phospho-L-tyrosine at 1003, O4'-phospho-L-tyrosine at 1234, O4'-phospho-L-tyrosine at 1235, O4'-phospho-L-tyrosine at 1349, O4'-phospho-L-tyrosine at 1356, ubiquitinylated lysine
PMID: 16113677, 16227611
Next: step 4

(4) CBL recruits CIN85:endophilin to ubiquitinated MET
CIN85:endophilin [cytosol] + HGF:MonoUb-K,p-4Y-MET dimer:GRB2:p-Y-CBL,(HGF:MonoUb-K,p-Y1003,4Y-MET dimer:p-Y-CBL) [plasma membrane] => HGF:MonoUb-K,p-4Y-MET dimer:GRB2:p-Y-CBL,(HGF:MonoUb-K,p-Y1003,4Y-METdimer:p-Y-CBL):CIN85:endophillin [plasma membrane]
Where:
  CIN85:endophilin = complex of SH3GLs, SH3KBP1 tetramer
  SH3GLs = any of SH3GL2 dimer, SH3GL1 dimer
  SH3GL2 dimer = complex of 2 SH3GL2
  SH3GL1 dimer = complex of 2 SH3GL1
  SH3KBP1 tetramer = complex of 4 SH3KBP1
  HGF:MonoUb-K,p-4Y-MET dimer:GRB2:p-Y-CBL,(HGF:MonoUb-K,p-Y1003,4Y-METdimer:p-Y-CBL):CIN85:endophillin = complex of CIN85:endophilin, HGF:MonoUb-K,p-4Y-MET dimer:GRB2:p-Y-CBL,(HGF:MonoUb-K,p-Y1003,4Y-MET dimer:p-Y-CBL)
PMID: 11894096, 11071869
Next: step 5

(5) EPS15 and HGS bind ubiquitinated MET
EPS15:HGS:STAM [cytosol] + HGF:MonoUb-K,p-4Y-MET dimer:GRB2:p-Y-CBL,(HGF:MonoUb-K,p-Y1003,4Y-METdimer:p-Y-CBL):CIN85:endophillin,(MET:Ub-LRIG1) [plasma membrane] => HGF:MonoUb-K,p-4Y-MET dimer:GRB2:p-Y-CBL,(HGF:MonoUb-K,p-Y1003,4Y-METdimer:p-Y-CBL):CIN85:endophillin:EPS15:HGS:STAM,(MET:Ub-LRIG1:EPS15:HGS:STAM) [plasma membrane]
Where:
  EPS15:HGS:STAM = complex of HGS, STAM, EPS15
  STAM = any of STAM, STAM2
  HGF:MonoUb-K,p-4Y-MET dimer:GRB2:p-Y-CBL,(HGF:MonoUb-K,p-Y1003,4Y-METdimer:p-Y-CBL):CIN85:endophillin,(MET:Ub-LRIG1) = any of HGF:MonoUb-K,p-4Y-MET dimer:GRB2:p-Y-CBL,(HGF:MonoUb-K,p-Y1003,4Y-METdimer:p-Y-CBL):CIN85:endophillin, MET:Ub-LRIG1
  MET:Ub-LRIG1 = complex of MET, Ub-LRIG1
  Ub-LRIG1: with ubiquitinylated lysine
  HGF:MonoUb-K,p-4Y-MET dimer:GRB2:p-Y-CBL,(HGF:MonoUb-K,p-Y1003,4Y-METdimer:p-Y-CBL):CIN85:endophillin:EPS15:HGS:STAM,(MET:Ub-LRIG1:EPS15:HGS:STAM) = complex of EPS15:HGS:STAM, HGF:MonoUb-K,p-4Y-MET dimer:GRB2:p-Y-CBL,(HGF:MonoUb-K,p-Y1003,4Y-METdimer:p-Y-CBL):CIN85:endophillin,(MET:Ub-LRIG1)
PMID: 19109251, 15828871, 12551915, 24828152, 12686592

(6) MET binds LRIG1
MET + LRIG1 => MET:LRIG1
Compartment: plasma membrane
Where:
  MET:LRIG1 = complex of MET, LRIG1
PMID: 23208509, 17178829, 24828152

(7) PTPRJ dephosphorylates MET
2 H2O [cytosol] + HGF:p-Y1234,Y1235,Y1349,Y1356-MET dimer [plasma membrane] => HGF:p-Y1234,Y1235,Y1356-MET dimer [plasma membrane] + 2 Pi [cytosol]
Catalysed by: PTPRJ [plasma membrane], protein tyrosine phosphatase activity (EC 3.1.3.48)
Where:
  HGF:p-Y1234,Y1235,Y1356-MET dimer = complex of 2 HGF dimer:p-Y1234,Y1235,Y1356-MET
  HGF dimer:p-Y1234,Y1235,Y1356-MET = complex of p-Y1234,Y1235,Y1356-MET, HGF dimer
  p-Y1234,Y1235,Y1356-MET: with O4'-phospho-L-tyrosine at 1234, O4'-phospho-L-tyrosine at 1235, O4'-phospho-L-tyrosine at 1356
PMID: 12475979
Follows, from another pathway: MET dimers autophosphorylate (in MET Receptor Activation)

(8) USP8 deubiquitinates LRIG1
MET:Ub-LRIG1 [plasma membrane] + H2O [cytosol] => ubiquitin [cytosol] + MET:LRIG1 [plasma membrane]
Catalysed by: USP8 [cytosol], cysteine-type deubiquitinase activity (EC 3.4.19.12)
PMID: 24828152

(9) PTPN1 and PTPN2 dephosphorylate MET
4 H2O [cytosol] + HGF:p-Y1234,Y1235,Y1349,Y1356-MET dimer [plasma membrane] => 4 Pi [cytosol] + HGF:p-Y,1349,Y1356-MET dimer [plasma membrane]
Catalysed by: PTPN1,PTPN2 [cytosol], protein tyrosine phosphatase activity (EC 3.1.3.48)
Where:
  HGF:p-Y,1349,Y1356-MET dimer = complex of 2 HGF dimer:p-Y1349,Y1356-MET
  HGF dimer:p-Y1349,Y1356-MET = complex of HGF dimer, p-Y1349,Y1356-MET
  p-Y1349,Y1356-MET: with O4'-phospho-L-tyrosine at 1349, O4'-phospho-L-tyrosine at 1356
  PTPN1,PTPN2 = any of PTPN1, PTPN2
PMID: 18819921
Follows, from another pathway: MET dimers autophosphorylate (in MET Receptor Activation)

Members (sub-pathways included) (24): 7748, 8966, A0A8I3NUE4, A0A8I3PFZ3, C113802, C119619, CBL, EPS15, GRB2, HGF, HGS, LRIG1, MET, PTPN1, PTPN2, PTPRJ, RPS27A, SH3GL1, SH3GL2, SH3KBP1, STAM, STAM2, UBA52, USP8